3-deoxy-D-manno-octulosonate biosynthesis in Psychrobacter sanguinis

Class: Carbohydrate biosynthesis. Proteins placed by automatic annotation (unreviewed entries).

Sub-pathway: 3-deoxy-D-manno-octulosonate from D-ribulose 5-phosphate
Step 2 of 3: 3-deoxy-8-phosphooctulonate synthase (EC 2.5.1.55). Genes: kdsA (GB996_05285, A0A844LZU3)
  D-arabinose 5-phosphate + phosphoenolpyruvate + H2O = 3-deoxy-alpha-D-manno-2-octulosonate-8-phosphate + phosphate [RHEA:14053]
